One subsystem of EMBL GEMs Ensifer adhaerens Casida A, a genome-scale metabolic model of Ensifer adhaerens Casida A: 5 reactions and 11 genes.
The model file names no subsystems; reactions are grouped by the subsystem or pathway that their identifiers have in BiGG, VMH, KEGG or MetaCyc, so a group may be only a fragment of its pathway.

1. Glutamine synthetase, EC 6.3.1.2
   ATP + L-Glutamate + Ammonium → ADP + L-Glutamine + H+ + Phosphate  (cytosol)
   Genes: FA04_RS21280 [WP_034790086_1] or glnA [WP_034791062_1] or FA04_RS13400 [WP_034798892_1] or FA04_RS01630 [WP_034800800_1] or FA04_RS30710 [WP_051659458_1]

2. Glutaminase, EC 6.3.5.5
   L-Glutamine + H2O → L-Glutamate + Ammonium  (cytosol)
   Genes: FA04_RS07710 [WP_034794526_1] or FA04_RS15190 [WP_051659724_1]

3. Glutamate dehydrogenase  NAD, EC 1.4.1.4
   L-Glutamate + H2O + NAD+ → 2-Oxoglutarate + H+ + NADH + Ammonium  (cytosol)
   Genes: FA04_RS17625 [WP_034800165_1]

4. Glutamate dehydrogenase (NADP), EC 1.4.1.4
   L-Glutamate + H2O + NADP+ ⇌ 2-Oxoglutarate + H+ + NADPH + Ammonium  (cytosol)
   Genes: WP_034802050.1

5. Glutamate synthase (NADPH), EC 1.4.1.13
   2-Oxoglutarate + L-Glutamine + H+ + NADPH → 2 L-Glutamate + NADP+  (cytosol)
   Genes: FA04_RS15260 [WP_034786787_1] and gltB [WP_034786790_1]

Genes: FA04_RS21280, glnA, FA04_RS13400, FA04_RS01630, FA04_RS30710, FA04_RS17625, WP_034802050.1, FA04_RS07710, FA04_RS15190, FA04_RS15260, gltB

Subsystem: Glutamate metabolism